Organism: Paracoccus isoporae. Proteins placed by automatic annotation (unreviewed entries).

Sub-pathway: L-cysteine from L-serine
Step 1 of 2: serine O-acetyltransferase (EC 2.3.1.30). Genes: SAMN05421538_10985 (A0A1G7EV59)
  L-serine + acetyl-CoA = O-acetyl-L-serine + CoA [RHEA:24560]

Pathway: L-cysteine biosynthesis (amino-acid biosynthesis) in Paracoccus isoporae.
